Organism: Rattus norvegicus (translated from human by orthology)

Regulation collected from pathway and interaction resources:
1. A0A0G2JSI8 regulates transcription of [this gene product] [HTRIdb; PMID 20610535]

Target: Synpo2l
Identifier: D3ZZ68